Pantothenate and CoA biosynthesis in unclassified Lachnoclostridium (metagenomic species pangenome msp_1437)
Subsystem of Gut microbiome atlas model msp_1437, a genome-scale metabolic model of unclassified Lachnoclostridium (metagenomic species pangenome msp_1437). It holds 7 reactions.
The model file names no subsystems; reactions are grouped by the subsystem or pathway that their identifiers have in BiGG, VMH, KEGG or MetaCyc, so a group may be only a fragment of its pathway.

- 2 Pyruvate + H+ -> CO2 + ALCTT in the cytosol. 2-Acetolactate pyruvate-lyase (carboxylating) (EC 2.2.1.6, 4.1.3.18), no gene assigned.
- 2,3-Dihydroxy-isovalerate -> H2O + 3-Methyl-2-oxobutanoate in the cytosol. 2,3-Dihydroxy-3-methylbutanoate hydro-lyase (EC 4.2.1.9), no gene assigned.
- ATP + PAN -> ADP + 4-phosphopantothenate in the cytosol. ATP:pantothenate 4'-phosphotransferase (EC 2.7.1.33), no gene assigned.
- CTP + L-Cysteine + 4-phosphopantothenate -> PPi + CMP + (R)-4'-Phosphopantothenoyl-L-cysteine in the cytosol. phosphopantothenate-cysteine ligase (EC 6.3.2.5), no gene assigned.
- H+ + (R)-4'-Phosphopantothenoyl-L-cysteine -> CO2 + Phosphopantetheine in the cytosol. N-[(R)-4'-Phosphopantothenoyl]-L-cysteine carboxy-lyase (EC 4.1.1.36), no gene assigned.
- ATP + Phosphopantetheine <-> PPi + Dephospho-CoA in the cytosol. ATP:pantetheine-4'-phosphate adenylyltransferase (EC 2.7.7.3), no gene assigned.
- ATP + Dephospho-CoA -> ADP + CoA in the cytosol. ATP:dephospho-CoA 3'-phosphotransferase (EC 2.7.1.24), no gene assigned.